Organism: Ophiocordyceps sinensis. Proteins placed by automatic annotation (unreviewed entries).

Sub-pathway: (S)-allantoin from urate
Step 1 of 3: factor independent urate hydroxylase (EC 1.7.3.3). Genes: G6O67_001295 (A0A8H4PX59)
  urate + O2 + H2O = 5-hydroxyisourate + H2O2 [RHEA:21368]

Pathway: urate degradation (purine metabolism) in Ophiocordyceps sinensis.
